Organism: Citrobacter amalonaticus Y19
Category: Metabolite Pathway / Metabolic
Propagated by homology from SMP0000934

Reactions among these elements:
1. 2-Phospho-D-glyceric acid => Phosphoenolpyruvic acid + Water; catalysed by enolase
2. Phosphoenolpyruvic acid + Adenosine diphosphate + Hydrogen Ion => Adenosine triphosphate + Pyruvic acid; catalysed by pyruvate kinase, Pyruvate kinase
3. NAD + Coenzyme A + Pyruvic acid => Acetyl-CoA + Carbon dioxide + NADH
4. Dihydroxyacetone phosphate <=> D-Glyceraldehyde 3-phosphate; catalysed by Triosephosphate isomerase, triosephosphate isomerase
5. D-Glyceraldehyde 3-phosphate + NAD => Glyceric acid 1,3-biphosphate + Phosphate + NADH; catalysed by Glyceraldehyde-3-phosphate dehydrogenase
6. Dihydroxyacetone phosphate + NADH + Hydrogen Ion <=> Glycerol 3-phosphate + NAD; catalysed by Glycerol-3-phosphate dehydrogenase
7. Fructose 6-phosphate + Phosphate => Fructose 1,6-bisphosphate + Water; catalysed by fructose-1,6-bisphosphatase

Proteins:
MFS transporter; Fructose-1,6-bisphosphatase; Pyridoxal phosphate phosphatase; Enolase; Pyruvate kinase; 5'-nucleotidase; Glycerophosphodiester phosphodiesterase; Glycerol-3-phosphate dehydrogenase; Protein FixC; Membrane protein; Phosphofructokinase; Fructose-bisphosphate aldolase; Glyceraldehyde-3-phosphate dehydrogenase; Phosphotransferase; Triosephosphate isomerase; 2,3-bisphosphoglycerate-dependent phosphoglycerate mutase; Phosphoenolpyruvate-protein phosphotransferase; Phosphocarrier protein HPr; Transporter

Genes in the diagram:
F384_21660, ugpQ, F384_13415

Compounds and other labels in the diagram:
2-Phospho-D-glyceric acid; 3-Phosphoglyceric acid; Acetyl-CoA; Adenosine diphosphate; Adenosine monophosphate; Adenosine triphosphate; Benzyl alcohol; Calcium; Carbon dioxide; Coenzyme A; D-Glyceraldehyde 3-phosphate; Dihydroxyacetone phosphate; Fructose 1,6-bisphosphate; Fructose 6-phosphate; Glyceric acid 1,3-biphosphate; Glycerol; Glycerol 3-phosphate; Glycerophosphoglycerol; Hydrogen Ion; Magnesium; Menaquinol 8; menaquinone-8; NAD; NADH; Phosphate; Phosphoenolpyruvic acid; Protein; Pyruvic acid; Ubiquinol-1; Ubiquinone-1; Water; β-D-Glucose 6-phosphate

Description:
Glycerol metabolism starts with glycerol is introduced into the cytoplasm through a glycerol channel GlpF Glycerol is then phosphorylated through an ATP mediated glycerol kinase resulting in a Glycerol 3-phosphate. This compound can also be obtained through glycerophosphoglycerol reacting with water through a glycerophosphoryl diester phosphodiesterase producing a benzyl alcohol, a hydrogen ion and a glycerol 3-phosphate or the campound can be introduced into the cytoplasm through a glycerol-3-phosphate:phosphate antiporter. Glycerol 3-phosphate is then metabolized into a dihydroxyacetone phosphate in both aerobic or anaerobic conditions. In anaerobic conditions the metabolism is done through the reaction of glycerol 3-phosphate with a menaquinone mediated by a glycerol-3-phosphate dehydrogenase protein complex. In aerobic conditions, the metabolism is done through the reaction of glycerol 3-phosphate with ubiquinone mediated by a glycerol-3-phosphate dehydrogenase [NAD(P]+]. Dihydroxyacetone phosphate is then introduced into the fructose metabolism by turning a dihydroxyacetone into an isomer through a triosephosphate isomerase resulting in a D-glyceraldehyde 3-phosphate which in turn reacts with a phosphate through a NAD dependent Glyceraldehyde 3-phosphate dehydrogenase resulting in a glyceric acid 1,3-biphosphate. This compound is desphosphorylated by a phosphoglycerate kinase resulting in a 3-phosphoglyceric acid.This compound in turn can either react with a 2,3-bisphosphoglycerate-independent phosphoglycerate mutase or a 2,3-bisphosphoglycerate-independent phosphoglycerate mutase resulting in a 2-phospho-D-glyceric acid. This compound interacts with an enolase resulting in a phosphoenolpyruvic acid and water. Phosphoenolpyruvic acid can react either through a AMP driven phosphoenoylpyruvate synthase or a ADP driven pyruvate kinase protein complex resulting in a pyruvic acid. Pyruvic acid reacts with CoA through a NAD driven pyruvate dehydrogenase complex resulting in a carbon dioxide and a Acetyl-CoA which gets incorporated into the TCA cycle pathway.

Pathway: Glycerol Metabolism IV (Glycerophosphoglycerol) (SMP0528510, PW556937)